Pathway: Vancomycin resistance - Peptoniphilus equinus
KEGG pathway pequ01502
Organism: Peptoniphilus equinus (Prokaryotes > Bacteria > other Bacillota > Peptoniphilus)
The steps and any description are KEGG's general ones. This genome's genes are matched to them by orthology.
Class: Human Diseases > Drug resistance: antimicrobial

Genes
- O6R05_06320: D-alanine--D-alanine ligase [K01921; EC 6.3.2.4]
- alr (O6R05_03490): alanine racemase [K01775; EC 5.1.1.1]
- O6R05_06325: UDP-N-acetylmuramoyl-tripeptide--D-alanyl-D-alanine ligase [K01929; EC 6.3.2.10]
- mraY (O6R05_04470): phospho-N-acetylmuramoyl-pentapeptide-transferase [K01000; EC 2.7.8.13]
- O6R05_04455: UDP-N-acetylglucosamine--N-acetylmuramyl-(pentapeptide) pyrophosphoryl-undecaprenol N-acetylglucosamine transferase [K02563; EC 2.4.1.227]
